Organism: Capsaspora owczarzaki ATCC 30864. Proteins placed by automatic annotation (unreviewed entries).

Other members. Genes: CAOG_001246 (A0A0D2WIT7), CAOG_004181 (A0A0D2WQS2)

Pathway: biotin biosynthesis (cofactor biosynthesis) in Capsaspora owczarzaki ATCC 30864.
